Organism: Geoalkalibacter ferrihydriticus DSM 17813. Proteins placed by automatic annotation (unreviewed entries).

Sub-pathway: prephenate from chorismate
Step 1 of 1: chorismate mutase (EC 5.4.99.5); prephenate dehydratase (EC 4.2.1.51). Genes: GFER_10700 (A0A0C2HNY1)
  chorismate = prephenate [RHEA:13897]
  prephenate + H(+) = 3-phenylpyruvate + CO2 + H2O [RHEA:21648]

Pathway: prephenate biosynthesis (metabolic intermediate biosynthesis) in Geoalkalibacter ferrihydriticus DSM 17813.
